Pathway: Base excision repair - Zygosaccharomyces rouxii
KEGG pathway zro03410
Organism: Zygosaccharomyces rouxii (Eukaryotes > Fungi > Ascomycetes > Saccharomycetes)
Projected from a reference pathway through KEGG orthologs, so not all of it need apply to this organism.
Class: Genetic Information Processing > Replication and repair

Genes
* ZYRO0B14146g: 8-oxoguanine glycosylase OGG1 [K03660; EC 3.2.2.-, 4.2.99.18]
* ZYRO0D05566g: uncharacterized protein [K10773; EC 3.2.2.-, 4.2.99.18]
* ZYRO0D13178g: uracil-DNA glycosylase [K03648; EC 3.2.2.27]
* ZYRO0G02838g: DNA-(apurinic or apyrimidinic site) lyase APN1 [K10771; EC 3.1.11.2]
* ZYRO0E01914g: tyrosyl-DNA phosphodiesterase 1 [K10862; EC 3.1.4.-]
* ZYRO0F11924g: DNA 5'-adenosine monophosphate hydrolase [K10863; EC 3.6.1.70, 3.6.1.71, 3.6.1.72]
* ZYRO0D04246g: DNA-directed DNA polymerase gamma MIP1 [K02332; EC 2.7.7.7]
* ZYRO0A07524g: DNA-directed DNA polymerase delta POL3 [K02327; EC 2.7.7.7]
* ZYRO0F01738g: DNA-directed DNA polymerase delta subunit POL31 [K02328]
* ZYRO0E02948g: DNA polymerase delta subunit POL32 [K03504]
* ZYRO0F16412g: DNA polymerase epsilon catalytic subunit [K02324; EC 2.7.7.7]
* ZYRO0D01166g: DNA polymerase epsilon noncatalytic subunit [K02325; EC 2.7.7.7]
* ZYRO0D06864g: DNA polymerase epsilon noncatalytic subunit [K02326; EC 2.7.7.7]
* ZYRO0G20878g: uncharacterized protein [K03506; EC 2.7.7.7]
* ZYRO0C15730g: proliferating cell nuclear antigen [K04802]
* ZYRO0F06446g: replication factor
